Organism: Marchantia polymorpha
Source: MapMan bin assignment (PLAZA 5.0)

Genes assigned to this bin (1):
- Mapoly0043s0097

MapMan bin: Photosynthesis > photophosphorylation > photosystem II > assembly > stabilizing factor (Psb33)
Identifier: 1.1.1.3.13
Parent bin: Photosynthesis > photophosphorylation > photosystem II > assembly
